UDP-N-acetyl-alpha-D-glucosamine biosynthesis in Geobacillus thermopakistaniensis

Class: Nucleotide-sugar biosynthesis. Proteins placed by automatic annotation (unreviewed entries).

Sub-pathway: UDP-N-acetyl-alpha-D-glucosamine from N-acetyl-alpha-D-glucosamine 1-phosphate
Step 1 of 1: UDP-N-acetylglucosamine diphosphorylase (EC 2.7.7.23); glucosamine-1-phosphate N-acetyltransferase (EC 2.3.1.157). Genes: glmU (T260_16365, A0A7U9P4Q8)
  N-acetyl-alpha-D-glucosamine 1-phosphate + UTP + H(+) = UDP-N-acetyl-alpha-D-glucosamine + diphosphate [RHEA:13509]
  alpha-D-glucosamine 1-phosphate + acetyl-CoA = N-acetyl-alpha-D-glucosamine 1-phosphate + CoA + H(+) [RHEA:13725]
